Organism: Chara braunii

Inferred computationally, by protein orthology, from the curated rice pathway; names of forms and residue numbers follow that pathway's proteins.

Steps:

Step 1: a folylpolyglutamate(n)+L-glutamate+ATP->a folylpolyglutamate(n+1)+phosphate+ADP
a folylpolyglutamate(n) + L-Glu + ATP -> a folylpolyglutamate(n+1) + Pi + ADP
Location: cytosol
Enzyme or catalyst: CBR_g18739, tetrahydrofolylpolyglutamate synthase activity (EC 6.3.2.17)
Where:
  L-Glu = L-glutamate(1-)

Genes (1): CBR_g18739

Pathway: Folate polyglutamylation II
Plant Reactome R-CBA-1119484; GO: tetrahydrofolylpolyglutamate biosynthetic process (GO:0046901)

Parent pathway: Cofactor biosyntheses